EMBL GEMs Lentzea albida DSM 44437: Methionine Metabolism
Organism: Lentzea albida DSM 44437
21 reactions and 15 genes.
The model file names no subsystems; reactions are grouped by the subsystem or pathway that their identifiers have in BiGG, VMH, KEGG or MetaCyc, so a group may be only a fragment of its pathway.

- Acetyl-CoA + L-Homoserine ⇌ CoA + O Acetyl L homoserine in the cytosol. Homoserine O trans acetylase (EC 2.3.1.31), encoded by WP_089912727.1 or WP_089927224.1.
- Hydrogen sulfide + O Acetyl L homoserine → Acetate + H+ + L-Homocysteine in the cytosol. O acetylhomoserine  thiol  lyase (EC 2.5.1.49), encoded by WP_089913047.1.
- S-Adenosyl-L-homocysteine + H2O ⇌ Adenosine + L-Homocysteine in the cytosol. Adenosylhomocysteinase (EC 3.3.1.1), encoded by WP_089914546.1.
- L-Homocysteine + L-Serine → L-Cystathionine + H2O in the cytosol. Cystathionine beta synthase (EC 4.2.1.22), encoded by WP_089909474.1.
- L-Cystathionine + H2O → 2-Oxobutanoate + L-Cysteine + Ammonium in the cytosol. Cystathionine g lyase (EC 4.4.1.1), encoded by WP_089913047.1.
- L-Cysteine + O Acetyl L homoserine → Acetate + L-Cystathionine + H+ in the cytosol. Metb1 (EC 2.5.1.48), encoded by WP_089913047.1.
- L-Cystathionine + H2O → L-Homocysteine + Ammonium + Pyruvate in the cytosol. Cystathionine b-lyase (EC 4.4.1.8), encoded by WP_089913047.1 or WP_089921098.1 or WP_089927228.1.
- S-Adenosyl-L-methionine + L-Homocysteine → S-Adenosyl-L-homocysteine + H+ + L-Methionine in the cytosol. Homocysteine S-methyltransferase (EC 2.1.1.10), encoded by WP_089919018.1 or WP_089920312.1 or WP_089922934.1.
- S-Adenosyl-L-methionine + Cytosine ⇌ S-Adenosyl-L-homocysteine + H+ + 5-Methylcytosine in the cytosol. Cytosine 5 methyltransferase (EC 2.1.1.37), no gene assigned.
- ATP + H2O + L-Methionine → S-Adenosyl-L-methionine + Phosphate + Diphosphate in the cytosol. Methionine adenosyltransferase (EC 2.5.1.6), encoded by WP_089912714.1.
- H2O + L-Methionine → 2-Oxobutanoate + Ammonium + Methanethiol in the cytosol. Methionine g lyase (EC 4.4.1.11), encoded by WP_089913047.1.
- Hydrogen peroxide + L-Methionine → H2O + L-Methionine Sulfoxide in the cytosol. Methionine oxidation (spontaneous), spontaneous (no gene).
- L-Methionine Sulfoxide + Reduced thioredoxin → H2O + L-Methionine + Oxidized thioredoxin in the cytosol. L-methionine-S-oxide reductase (EC 1.8.4.14), encoded by WP_089912529.1.
- Hydrogen peroxide + L-Methionine → H2O + L-methionine-R-sulfoxide in the cytosol. Methionine oxidation 2 (spontaneous), spontaneous (no gene).
- L-methionine-R-sulfoxide + Reduced thioredoxin → H2O + L-Methionine + Oxidized thioredoxin in the cytosol. L-methionine-R-sulfoxide reductase (EC 1.8.4.14), encoded by WP_089923159.1.
- 5-Methyltetrahydrofolate + L-Homocysteine → H+ + L-Methionine + 5,6,7,8-Tetrahydrofolate in the cytosol. Methionine synthase (EC 2.1.1.13), encoded by WP_089911676.1 or WP_089920236.1.
- 5-Methyltetrahydrofolate + L-Homocysteine → L-Methionine + 5,6,7,8-Tetrahydrofolate in the cytosol. METS (EC 2.1.1.13), encoded by WP_089920236.1.
- L-Cysteine + O-Succinyl-L-homoserine → L-Cystathionine + H+ + Succinate in the cytosol. O-succinylhomoserine lyase (L-cysteine) (EC 2.5.1.48), encoded by WP_089913047.1.
- L-Homoserine + Succinyl-CoA → CoA + O-Succinyl-L-homoserine in the cytosol. Homoserine O-succinyltransferase (EC 2.3.1.46), no gene assigned.
- Hydrogen sulfide + O-Succinyl-L-homoserine → H+ + L-Homocysteine + Succinate in the cytosol. O-succinylhomoserine lyase (H2S) (EC 2.5.1.48), encoded by WP_089913047.1.
- H2O + O-Succinyl-L-homoserine → 2-Oxobutanoate + H+ + Ammonium + Succinate in the cytosol. O succinylhomoserine lyase  elimination   reversible (EC 4.2.99.9), encoded by WP_089913047.1.

Genes: WP_089914546.1, WP_089913047.1, WP_089921098.1, WP_089927228.1, WP_089909474.1, WP_089919018.1, WP_089920312.1, WP_089922934.1, WP_089912727.1, WP_089927224.1, WP_089912714.1, WP_089911676.1, WP_089920236.1, WP_089912529.1, WP_089923159.1